Organism: Sphingobacterium paucimobilis HER1398. Proteins placed by automatic annotation (unreviewed entries).

Sub-pathway: menaquinol from 1,4-dihydroxy-2-naphthoate
Step 2 of 2: demethylmenaquinone methyltransferase (EC 2.1.1.163). Genes: menG (M472_13110, U2JAM8)
  a 2-demethylmenaquinol + S-adenosyl-L-methionine = a menaquinol + S-adenosyl-L-homocysteine + H(+) [RHEA:42640]

Not placed at a step:
Member: futalosine hydrolase (EC 3.2.2.26). Genes: mqnB (M472_06000, U2J6N3)
  futalosine + H2O = dehypoxanthine futalosine + hypoxanthine [RHEA:25904]
Member: 5,8-dihydroxy-2-naphthoate synthase (EC 4.1.99.29). Genes: mqnD (M472_15015, U2JBQ9)
  cyclic dehypoxanthinylfutalosinate = 1,4-dihydroxy-6-naphthoate + dihydroxyacetone [RHEA:33087]
Member: chorismate dehydratase (EC 4.2.1.151). Genes: mqnA (M472_10585, U2J2N3)
  chorismate = 3-[(1-carboxyvinyl)-oxy]benzoate + H2O [RHEA:40051]

Pathway: menaquinone biosynthesis (quinol/quinone metabolism) in Sphingobacterium paucimobilis HER1398.
